Organism: Erigeron canadensis
Source: MapMan bin assignment (PLAZA 5.0)

Genes assigned to this bin (2):
- ECA233G2686
- ECA236G1750

MapMan bin: Protein biosynthesis > organelle machinery > translation initiation > initiation factor (IF-2)
Identifier: 17.7.3.3
Parent bin: Protein biosynthesis > organelle machinery > translation initiation
